Organism: Tepidimonas aquatica. Proteins placed by automatic annotation (unreviewed entries).

Sub-pathway: L-glutamate from L-proline
Step 2 of 2: L-glutamate gamma-semialdehyde dehydrogenase (EC 1.2.1.88); proline dehydrogenase (EC 1.5.5.2). Genes: putA (Taqua_00536, A0A554WTS1)
  L-glutamate 5-semialdehyde + NAD(+) + H2O = L-glutamate + NADH + 2 H(+) [RHEA:30235]
  L-proline + a quinone = (S)-1-pyrroline-5-carboxylate + a quinol + H(+) [RHEA:23784]

Pathway: L-proline degradation into L-glutamate (amino-acid degradation) in Tepidimonas aquatica.
